# Aminoacyl-tRNA biosynthesis - Teredinibacter turnerae
KEGG pathway ttu00970
Organism: Teredinibacter turnerae (Prokaryotes > Bacteria > other Gammaproteobacteria > Teredinibacter)
Derived from the reference map by orthology, which does not show that the pathway is active here.
Class: Genetic Information Processing > Translation

## Reactions
- L-Tyrosine => L-Tyrosyl-tRNA(Tyr). ATP + L-Tyrosine + tRNA(Tyr) <=> AMP + Diphosphate + L-Tyrosyl-tRNA(Tyr) (R02918, EC 6.1.1.1). Catalysed by tyrosyl-tRNA synthetase: tyrS (TERTU_0686).
- L-Alanine => L-Alanyl-tRNA. ATP + L-Alanine + tRNA(Ala) <=> AMP + Diphosphate + L-Alanyl-tRNA (R03038, EC 6.1.1.7). Catalysed by alanyl-tRNA synthetase: alaS (TERTU_2811).
- L-Arginine => L-Arginyl-tRNA(Arg). ATP + L-Arginine + tRNA(Arg) <=> AMP + Diphosphate + L-Arginyl-tRNA(Arg) (R03646, EC 6.1.1.19). Catalysed by arginyl-tRNA synthetase: argS (TERTU_2959).
- L-Asparaginyl-tRNA(Asn) => L-Aspartyl-tRNA(Asn). L-Asparaginyl-tRNA(Asn) + L-Glutamate + Orthophosphate + ADP <=> L-Aspartyl-tRNA(Asn) + L-Glutamine + ATP + H2O (R04212, EC 6.3.5.6). Catalysed by aspartyl-tRNA(Asn)/glutamyl-tRNA(Gln) amidotransferase subunit A: TERTU_3836; aspartyl-tRNA(Asn)/glutamyl-tRNA(Gln) amidotransferase subunit B: TERTU_3837; aspartyl-tRNA(Asn)/glutamyl-tRNA(Gln) amidotransferase subunit C: gatC (TERTU_3835).
- L-Cysteine => L-Cysteinyl-tRNA(Cys). ATP + L-Cysteine + tRNA(Cys) <=> AMP + Diphosphate + L-Cysteinyl-tRNA(Cys) (R03650, EC 6.1.1.16). Catalysed by cysteinyl-tRNA synthetase: cysS (TERTU_1908).
- L-Glutamine => Glutaminyl-tRNA. ATP + L-Glutamine + tRNA(Gln) <=> AMP + Diphosphate + Glutaminyl-tRNA (R03652, EC 6.1.1.18). Catalysed by glutaminyl-tRNA synthetase: glnS (TERTU_1907).
- Glutaminyl-tRNA => L-Glutamyl-tRNA(Gln). Glutaminyl-tRNA + L-Glutamate + Orthophosphate + ADP <=> L-Glutamyl-tRNA(Gln) + L-Glutamine + ATP + H2O (R03905, EC 6.3.5.7). Catalysed by aspartyl-tRNA(Asn)/glutamyl-tRNA(Gln) amidotransferase subunit A: TERTU_3836; aspartyl-tRNA(Asn)/glutamyl-tRNA(Gln) amidotransferase subunit B: TERTU_3837; aspartyl-tRNA(Asn)/glutamyl-tRNA(Gln) amidotransferase subunit C: gatC.
- Glycine => Glycyl-tRNA(Gly). ATP + Glycine + tRNA(Gly) <=> AMP + Diphosphate + Glycyl-tRNA(Gly) (R03654, EC 6.1.1.14). Catalysed by glycyl-tRNA synthetase alpha chain: glyQ (TERTU_0027); glycyl-tRNA synthetase beta chain: glyS (TERTU_0026).
- L-Histidine => L-Histidyl-tRNA(His). ATP + L-Histidine + tRNA(His) <=> AMP + Diphosphate + L-Histidyl-tRNA(His) (R03655, EC 6.1.1.21). Catalysed by histidyl-tRNA synthetase: hisS (TERTU_2633).
- L-Isoleucine => L-Isoleucyl-tRNA(Ile). ATP + L-Isoleucine + tRNA(Ile) <=> AMP + Diphosphate + L-Isoleucyl-tRNA(Ile) (R03656, EC 6.1.1.5). Catalysed by isoleucyl-tRNA synthetase: ileS (TERTU_1040).
- L-Leucine => L-Leucyl-tRNA. ATP + L-Leucine + tRNA(Leu) <=> AMP + Diphosphate + L-Leucyl-tRNA (R03657, EC 6.1.1.4). Catalysed by leucyl-tRNA synthetase: leuS (TERTU_3885).
- L-Lysine => L-Lysyl-tRNA. ATP + L-Lysine + tRNA(Lys) <=> AMP + Diphosphate + L-Lysyl-tRNA (R03658, EC 6.1.1.6). Catalysed by lysyl-tRNA synthetase, class II: lysS (TERTU_1172).
- L-Methionine => L-Methionyl-tRNA. ATP + L-Methionine + tRNA(Met) <=> AMP + Diphosphate + L-Methionyl-tRNA (R03659, EC 6.1.1.10). Catalysed by methionyl-tRNA synthetase: metG (TERTU_2971).
- L-Methionyl-tRNA + 10-Formyltetrahydrofolate <=> Tetrahydrofolate + N-Formylmethionyl-tRNA (R03940, EC 2.1.2.9). Catalysed by methionyl-tRNA formyltransferase: fmt (TERTU_0036), TERTU_3501.
- L-Phenylalanine => L-Phenylalanyl-tRNA(Phe). ATP + L-Phenylalanine + tRNA(Phe) <=> AMP + Diphosphate + L-Phenylalanyl-tRNA(Phe) (R03660, EC 6.1.1.20). Catalysed by phenylalanyl-tRNA synthetase alpha chain: pheS (TERTU_1459); phenylalanyl-tRNA synthetase beta chain: pheT (TERTU_1460).
- L-Proline => L-Prolyl-tRNA(Pro). ATP + L-Proline + tRNA(Pro) <=> AMP + Diphosphate + L-Prolyl-tRNA(Pro) (R03661, EC 6.1.1.15). Catalysed by prolyl-tRNA synthetase: proS (TERTU_0858).
- L-Serine => L-Seryl-tRNA(Ser). ATP + L-Serine + tRNA(Ser) <=> AMP + Diphosphate + L-Seryl-tRNA(Ser) (R03662, EC 6.1.1.11). Catalysed by seryl-tRNA synthetase: serS (TERTU_1973).
- L-Threonine => L-Threonyl-tRNA(Thr). ATP + L-Threonine + tRNA(Thr) <=> AMP + Diphosphate + L-Threonyl-tRNA(Thr) (R03663, EC 6.1.1.3). Catalysed by threonyl-tRNA synthetase: thrS (TERTU_1452).
- L-Tryptophan => L-Tryptophanyl-tRNA(Trp). ATP + L-Tryptophan + tRNA(Trp) <=> AMP + Diphosphate + L-Tryptophanyl-tRNA(Trp) (R03664, EC 6.1.1.2). Catalysed by tryptophanyl-tRNA synthetase: trpS (TERTU_1203).
- L-Valine => L-Valyl-tRNA(Val). ATP + L-Valine + tRNA(Val) <=> AMP + Diphosphate + L-Valyl-tRNA(Val) (R03665, EC 6.1.1.9). Catalysed by valyl-tRNA synthetase: valS (TERTU_2721).
- L-Aspartate => L-Aspartyl-tRNA(Asp). tRNA(Asp) + L-Aspartate + ATP <=> L-Aspartyl-tRNA(Asp) + Diphosphate + AMP (R05577, EC 6.1.1.12). Catalysed by aspartyl-tRNA synthetase: aspS (TERTU_0863).
- L-Glutamate => L-Glutamyl-tRNA(Glu). tRNA(Glu) + L-Glutamate + ATP <=> L-Glutamyl-tRNA(Glu) + Diphosphate + AMP (R05578, EC 6.1.1.17). Catalysed by glutamyl-tRNA synthetase: gltX (TERTU_2579).
- L-Serine => L-Seryl-tRNA(Sec). ATP + L-Serine + tRNA(Sec) <=> AMP + Diphosphate + L-Seryl-tRNA(Sec) (R08218, EC 6.1.1.11). Catalysed by seryl-tRNA synthetase: serS.

## Other genes on the map
- TERTU_1071: tRNA-Ala [K14218]
- TERTU_4556: tRNA-Ala [K14218]
- TERTU_2576: tRNA-Ala [K14218]
- TERTU_1213: tRNA-Arg [K14219]
- TERTU_4292: tRNA-Arg [K14219]
- TERTU_1929: tRNA-Arg [K14219]
- TERTU_2792: tRNA-Arg [K14219]
- TERTU_1422: tRNA-Asn [K14220]
- TERTU_1876: tRNA-Asp [K14221]
- TERTU_1936: tRNA-Asp [K14221]
- TERTU_2405: tRNA-Cys [K14222]
- TERTU_3850: tRNA-Gln [K14223]
- TERTU_4753: tRNA-Glu [K14224]
- TERTU_0872: tRNA-Gly [K14225]
- TERTU_1137: tRNA-Gly [K14225]
- TERTU_1930: tRNA-His [K14226]
- TERTU_1070: tRNA-Ile [K14227]
- TERTU_4557: tRNA-Ile [K14227]
- TERTU_1622: tRNA-Leu [K14228]
- TERTU_2701: tRNA-Leu [K14228]
- TERTU_0544: tRNA-Leu [K14228]
- TERTU_2404: tRNA-Leu [K14228]
- TERTU_3259: tRNA-Leu [K14228]
- TERTU_3423: tRNA-Lys [K14229]
- TERTU_0479: tRNA-Met [K14230]
- TERTU_3855: tRNA-Met [K14230]
- TERTU_3220: tRNA-Met [K14230]
- TERTU_4159: tRNA-Phe [K14231]
- TERTU_1927: tRNA-Pro [K14232]
- TERTU_1463: tRNA-Pro [K14232]
- TERTU_2983: tRNA-Pro [K14232]
- TERTU_1707: tRNA-Ser [K14233]
- TERTU_2807: tRNA-Leu [K14233]
- TERTU_1145: tRNA-Ser [K14233]
- TERTU_0869: tRNA-Thr [K14234]
- TERTU_0874: tRNA-Thr [K14234]
- TERTU_0875: tRNA-Trp [K14235]
- TERTU_0870: tRNA-Tyr [K14236]
- TERTU_1877: tRNA-Val [K14237]
- TERTU_1421: tRNA-Val [K14237]
